# Protein homeostasis > ubiquitin-proteasome system > ubiquitin-fold protein conjugation > ubiquitin conjugation (ubiquitylation) > ubiquitin-ligase E3 activities > RING-domain E3 ligase activities > RING-H2-class ligase activities > BTL-subclass ligase

Organism: Daucus carota
Source: MapMan bin assignment (PLAZA 5.0)

Genes assigned to this bin (12):
DCAR_030365, DCAR_030366, DCAR_020606, DCAR_018947, DCAR_016726, DCAR_015321, DCAR_030371, DCAR_023245, DCAR_011720, DCAR_013997, DCAR_023823, DCAR_013877

Identifier: 19.2.2.1.4.3.3.2
Parent bin: Protein homeostasis > ubiquitin-proteasome system > ubiquitin-fold protein conjugation > ubiquitin conjugation (ubiquitylation) > ubiquitin-ligase E3 activities > RING-domain E3 ligase activities > RING-H2-class ligase activities
